Ubiquinone biosynthesis in Marinobacter similis

Class: Cofactor biosynthesis. Proteins placed by automatic annotation (unreviewed entries).

Member: chorismate lyase (EC 4.1.3.40). Genes: ubiC (AU14_08095, W5YHR5)
  chorismate = 4-hydroxybenzoate + pyruvate [RHEA:16505]
Member: 2-methoxy-6-polyprenyl-1,4-benzoquinol methylase (EC 2.1.1.201); demethylmenaquinone methyltransferase (EC 2.1.1.163). Genes: ubiE (AU14_03865, W5YGD3)
  a 2-methoxy-6-(all-trans-polyprenyl)benzene-1,4-diol + S-adenosyl-L-methionine = a 5-methoxy-2-methyl-3-(all-trans-polyprenyl)benzene-1,4-diol + S-adenosyl-L-homocysteine + H(+) [RHEA:28286]
  a 2-demethylmenaquinol + S-adenosyl-L-methionine = a menaquinol + S-adenosyl-L-homocysteine + H(+) [RHEA:42640]
Member: 3-demethylubiquinol 3-O-methyltransferase (EC 2.1.1.64); 2-polyprenyl-6-hydroxyphenol methylase (EC 2.1.1.222). Genes: ubiG (AU14_17765, W5YLE8)
  a 3-demethylubiquinol + S-adenosyl-L-methionine = a ubiquinol + S-adenosyl-L-homocysteine + H(+) [RHEA:44380]
  a 3-(all-trans-polyprenyl)benzene-1,2-diol + S-adenosyl-L-methionine = a 2-methoxy-6-(all-trans-polyprenyl)phenol + S-adenosyl-L-homocysteine + H(+) [RHEA:31411]
Other members. Genes: ubiJ (AU14_03860, W5YGQ4), AU14_07965 (W5YHJ6), ubiK (AU14_11650, W5YIW7), AU14_18710 (W5YLT6)
